L-lysine biosynthesis via DAP pathway in Sulfurisoma sediminicola

Class: Amino-acid biosynthesis. Proteins placed by automatic annotation (unreviewed entries).

Sub-pathway: (S)-tetrahydrodipicolinate from L-aspartate
Step 1 of 4: aspartate kinase (EC 2.7.2.4). Genes: DFR35_1225 (A0A497XD46)
  L-aspartate + ATP = 4-phospho-L-aspartate + ADP [RHEA:23776]
Step 2 of 4: aspartate-semialdehyde dehydrogenase (EC 1.2.1.11). Genes: asd (DFR35_2603, A0A497XAY6)
  L-aspartate 4-semialdehyde + phosphate + NADP(+) = 4-phospho-L-aspartate + NADPH + H(+) [RHEA:24284]
Step 3 of 4: 4-hydroxy-tetrahydrodipicolinate synthase (EC 4.3.3.7). Genes: dapA (DFR35_1394, A0A497XEX3)
  L-aspartate 4-semialdehyde + pyruvate = (2S,4S)-4-hydroxy-2,3,4,5-tetrahydrodipicolinate + H2O + H(+) [RHEA:34171]
Step 4 of 4: 4-hydroxy-tetrahydrodipicolinate reductase (EC 1.17.1.8). Genes: dapB (DFR35_2166, A0A497XBA5)
  (S)-2,3,4,5-tetrahydrodipicolinate + NADP(+) + H2O = (2S,4S)-4-hydroxy-2,3,4,5-tetrahydrodipicolinate + NADPH + H(+) [RHEA:35331]
  (S)-2,3,4,5-tetrahydrodipicolinate + NAD(+) + H2O = (2S,4S)-4-hydroxy-2,3,4,5-tetrahydrodipicolinate + NADH + H(+) [RHEA:35323]

Sub-pathway: LL-2,6-diaminopimelate from (S)-tetrahydrodipicolinate (succinylase route)
Step 1 of 3: 2,3,4,5-tetrahydropyridine-2,6-dicarboxylate N-succinyltransferase (EC 2.3.1.117). Genes: dapD (DFR35_1336, A0A497XCL0)
  (S)-2,3,4,5-tetrahydrodipicolinate + succinyl-CoA + H2O = (S)-2-succinylamino-6-oxoheptanedioate + CoA [RHEA:17325]
Step 3 of 3: succinyl-diaminopimelate desuccinylase (EC 3.5.1.18). Genes: dapE (DFR35_1334, A0A497XCN1)
  N-succinyl-(2S,6S)-2,6-diaminopimelate + H2O = (2S,6S)-2,6-diaminopimelate + succinate [RHEA:22608]

Sub-pathway: DL-2,6-diaminopimelate from LL-2,6-diaminopimelate
Step 1 of 1: diaminopimelate epimerase (EC 5.1.1.7). Genes: dapF (DFR35_1059, A0A497XM56)
  (2S,6S)-2,6-diaminopimelate = meso-2,6-diaminopimelate [RHEA:15393]

Sub-pathway: L-lysine from DL-2,6-diaminopimelate
Step 1 of 1: diaminopimelate decarboxylase (EC 4.1.1.20). Genes: lysA (DFR35_0493, A0A497XP40)
  meso-2,6-diaminopimelate + H(+) = L-lysine + CO2 [RHEA:15101]
